L-proline biosynthesis in Geobacillus thermopakistaniensis

Class: Amino-acid biosynthesis. Proteins placed by automatic annotation (unreviewed entries).

Sub-pathway: L-glutamate 5-semialdehyde from L-glutamate
Step 1 of 2: glutamate 5-kinase (EC 2.7.2.11). Genes: proB (T260_04295, A0A7U9JCL4)
  L-glutamate + ATP = L-glutamyl 5-phosphate + ADP [RHEA:14877]
Step 2 of 2: glutamate-5-semialdehyde dehydrogenase (EC 1.2.1.41). Genes: proA (T260_04290, A0A7U9JCK7)
  L-glutamate 5-semialdehyde + phosphate + NADP(+) = L-glutamyl 5-phosphate + NADPH + H(+) [RHEA:19541]

Sub-pathway: L-glutamate 5-semialdehyde from L-ornithine
Step 1 of 1: ornithine aminotransferase (EC 2.6.1.13). Genes: rocD (T260_01985, A0A7U9JDK1)
  a 2-oxocarboxylate + L-ornithine = L-glutamate 5-semialdehyde + an L-alpha-amino acid [RHEA:13877]

Sub-pathway: L-proline from L-glutamate 5-semialdehyde
Step 1 of 1: pyrroline-5-carboxylate reductase (EC 1.5.1.2). Genes: proC (T260_18490, A0A7U9P484), proC (T260_03960, A0A7U9P6Z6)
  L-proline + NADP(+) = (S)-1-pyrroline-5-carboxylate + NADPH + 2 H(+) [RHEA:14109]
  L-proline + NAD(+) = (S)-1-pyrroline-5-carboxylate + NADH + 2 H(+) [RHEA:14105]
